A KEGG organism pathway
Organism: Fundidesulfovibrio sp. YSD1
Derived from the reference map by orthology, which does not show that the pathway is active here.
Only part of this genome's gene assignments is listed here.

## Reactions
* [Protein]-S8-aminomethyldihydrolipoyllysine + Tetrahydrofolate <=> Dihydrolipoylprotein + 5,10-Methylenetetrahydrofolate + Ammonia (R04125, EC 2.1.2.10). Catalysed by glycine cleavage system T protein (aminomethyltransferase): gcvT (YSD1_32950).

Name of this pathway: Lipoic acid metabolism - Fundidesulfovibrio sp. YSD1
KEGG pathway fun00785
Class: Metabolism > Metabolism of cofactors and vitamins
